Pathway: Pyruvate metabolism - Streptococcus ruminicola
KEGG pathway srum00620
Organism: Streptococcus ruminicola (Prokaryotes > Bacteria > Bacilli > Streptococcus)
The steps and any description are KEGG's general ones. This genome's genes are matched to them by orthology.
Class: Metabolism > Carbohydrate metabolism

Pyruvate oxidation, pyruvate => acetyl-CoA (module M00307, complete in this genome):
Step 1: Pyruvate + Thiamin diphosphate => 2-(alpha-Hydroxyethyl)thiamine diphosphate. Pyruvate + Thiamin diphosphate <=> 2-(alpha-Hydroxyethyl)thiamine diphosphate + CO2 (R00014, EC 1.2.4.1). Catalysed by pyruvate dehydrogenase E1 component subunit alpha: GPZ88_08590; pyruvate dehydrogenase E1 component subunit beta: GPZ88_08595.
Step 2: 2-(alpha-Hydroxyethyl)thiamine diphosphate + Enzyme N6-(lipoyl)lysine <=> [Dihydrolipoyllysine-residue acetyltransferase] S-acetyldihydrolipoyllysine + Thiamin diphosphate (R03270, EC 1.2.4.1). Catalysed by pyruvate dehydrogenase E1 component subunit alpha: GPZ88_08590; pyruvate dehydrogenase E1 component subunit beta: GPZ88_08595.
Step 3: [Dihydrolipoyllysine-residue acetyltransferase] S-acetyldihydrolipoyllysine <=> Acetyl-CoA + Enzyme N6-(dihydrolipoyl)lysine. Acetyl-CoA + Enzyme N6-(dihydrolipoyl)lysine <=> CoA + [Dihydrolipoyllysine-residue acetyltransferase] S-acetyldihydrolipoyllysine (R02569, EC 2.3.1.12). Catalysed by pyruvate dehydrogenase E2 component (dihydrolipoyllysine-residue acetyltransferase): GPZ88_08600.
* Alternative to steps 1-3: Pyruvate => Acetyl-CoA. Pyruvate + CoA + NAD+ <=> Acetyl-CoA + CO2 + NADH + H+ (R00209, EC 1.2.1.104). Catalysed by pyruvate dehydrogenase E1 component subunit alpha: GPZ88_08590; pyruvate dehydrogenase E1 component subunit beta: GPZ88_08595; dihydrolipoyl dehydrogenase: lpdA (GPZ88_08605); pyruvate dehydrogenase E2 component (dihydrolipoyllysine-residue acetyltransferase): GPZ88_08600.
Step 4: Enzyme N6-(dihydrolipoyl)lysine <=> Enzyme N6-(lipoyl)lysine. Enzyme N6-(dihydrolipoyl)lysine + NAD+ <=> Enzyme N6-(lipoyl)lysine + NADH + H+ (R07618, EC 1.8.1.4). Catalysed by dihydrolipoyl dehydrogenase: lpdA.

Phosphate acetyltransferase-acetate kinase pathway, acetyl-CoA => acetate (module M00579, complete in this genome):
Step 1: Acetyl-CoA <=> Acetyl phosphate. Acetyl-CoA + Orthophosphate <=> CoA + Acetyl phosphate (R00230, EC 2.3.1.8). Catalysed by phosphate acetyltransferase: pta (GPZ88_08470).
Step 2: Acetyl phosphate <=> Acetate. ATP + Acetate <=> ADP + Acetyl phosphate (R00315, EC 2.7.2.1). Catalysed by acetate kinase: GPZ88_05060.

Further reactions:
* Phosphoenolpyruvate => Oxaloacetate. Orthophosphate + Oxaloacetate <=> H2O + Phosphoenolpyruvate + CO2 (R00345, EC 4.1.1.31). Catalysed by phosphoenolpyruvate carboxylase: GPZ88_01550.
* Phosphoenolpyruvate => Pyruvate. ATP + Pyruvate <=> ADP + Phosphoenolpyruvate (R00200, EC 2.7.1.40). Catalysed by pyruvate kinase: pyk (GPZ88_08365).
* Acetyl phosphate => Acetate. Acetyl phosphate + H2O <=> Acetate + Orthophosphate (R00317, EC 3.6.1.7). Catalysed by acylphosphatase: GPZ88_02460.
* Acetyl-CoA + Formate <=> Pyruvate. Acetyl-CoA + Formate <=> CoA + Pyruvate (R00212, EC 2.3.1.54). Catalysed by formate C-acetyltransferase: pflB (GPZ88_03030).
* Acetyl-CoA => Malonyl-CoA. ATP + Acetyl-CoA + HCO3- <=> ADP + Orthophosphate + Malonyl-CoA (R00742, EC 6.4.1.2). Catalysed by acetyl-CoA carboxylase, biotin carboxylase subunit: GPZ88_06245; acetyl-CoA carboxylase carboxyl transferase subunit alpha: GPZ88_06255; acetyl-CoA carboxylase carboxyl transferase subunit beta: GPZ88_06250; acetyl-CoA carboxylase biotin carboxyl carrier protein: GPZ88_06235.
* Acetyl-CoA => alpha-Isopropylmalate. alpha-Isopropylmalate + CoA <=> Acetyl-CoA + 3-Methyl-2-oxobutanoic acid + H2O (R01213, EC 2.3.3.13). Catalysed by 2-isopropylmalate synthase: GPZ88_07570.
* Oxaloacetate <=> Phosphoenolpyruvate. ATP + Oxaloacetate <=> ADP + Phosphoenolpyruvate + CO2 (R00341, EC 4.1.1.49). Catalysed by phosphoenolpyruvate carboxykinase (ATP): GPZ88_07550.
* Phosphoenolpyruvate => Pyruvate. Nucleoside triphosphate + Pyruvate <=> NDP + Phosphoenolpyruvate (R02320, EC 2.7.1.40). Catalysed by pyruvate kinase: pyk.
* (S)-Malate => (S)-Lactate. (S)-Malate <=> (S)-Lactate + CO2 (R11074, EC 4.1.1.101). Catalysed by malolactic enzyme: maeA (GPZ88_03405).
* (S)-Lactate <=> Pyruvate. (S)-Lactate + NAD+ <=> Pyruvate + NADH + H+ (R00703, EC 1.1.1.27). Catalysed by L-lactate dehydrogenase: GPZ88_00160, GPZ88_09115.
* Acetaldehyde <=> Acetyl-CoA. Acetaldehyde + CoA + NAD+ <=> Acetyl-CoA + NADH + H+ (R00228, EC 1.2.1.10). Catalysed by acetaldehyde dehydrogenase / alcohol dehydrogenase: adhE (GPZ88_05800).
* Ethanol <=> Acetaldehyde. Ethanol + NAD+ <=> Acetaldehyde + NADH + H+ (R00754, EC 1.1.1.1). Catalysed by acetaldehyde dehydrogenase / alcohol dehydrogenase: adhE.
* (R)-S-Lactoylglutathione => (R)-Lactate. (R)-S-Lactoylglutathione + H2O <=> Glutathione + (R)-Lactate (R01736, EC 3.1.2.6). Catalysed by hydroxyacylglutathione hydrolase: GPZ88_01460.

Modules complete in this genome:
* Phosphate acetyltransferase-acetate kinase pathway, acetyl-CoA => acetate (M00579)
* Pyruvate oxidation, pyruvate => acetyl-CoA (M00307)
